phenolic malonylglucosides biosynthesis

Organism: Rosa multiflora
Source: RmultifloraCyc enzyme list, placed on PMN pathways by enzyme name (computationally predicted pathway/genome database)

Reaction steps:
1. 2-naphthol + UDP-α-D-glucose => 2-naphthol glucoside + UDP + H+ (EC 2.4.1.35; RXN-12696)
   no enzyme is linked to this step in the database
2. 2-naphthol glucoside + malonyl-CoA => 2-naphthol 6'-O-malonylglucoside + coenzyme A (EC 2.3.1; RXN-12695)
   enzyme: 2-naphthol glucoside glucoside 6'-O malonyltransferase, encoded by RMU_SC0020734.1_G000001, RMU_SC0006595.1_G000001, RMU_SC0002295.1_G000005, RMU_CO8034280.1_G000001, RMU_SC0009268.1_G000003
3. 1-naphthol + UDP-α-D-glucose => 1-naphthol glucoside + UDP + H+ (EC 2.4.1.35; RXN-12698)
   no enzyme is linked to this step in the database
4. 1-naphthol glucoside + malonyl-CoA => 1-naphthol 6'-O-malonylglucoside + coenzyme A (EC 2.3.1; RXN-12697)
   enzyme: 1-naphthol glucoside glucoside 6'-O malonyltransferase, encoded by RMU_SC0020734.1_G000001, RMU_SC0006595.1_G000001, RMU_SC0002295.1_G000005, RMU_CO8034280.1_G000001, RMU_SC0009268.1_G000003
5. 4-methylumbelliferyl glucoside + malonyl-CoA => 4-methylumbelliferone 6'-O-malonylglucoside + coenzyme A (EC 2.3.1; RXN-12699)
   enzyme: 4-methylumbelliferyl glucoside 6'-O malonyltransferase, encoded by RMU_SC0020734.1_G000001, RMU_SC0006595.1_G000001, RMU_SC0002295.1_G000005, RMU_CO8034280.1_G000001, RMU_SC0009268.1_G000003

Genes (5): RMU_SC0020734.1_G000001, RMU_SC0006595.1_G000001, RMU_SC0002295.1_G000005, RMU_CO8034280.1_G000001, RMU_SC0009268.1_G000003

Identifier: PWY-6930
Pathway class: Aromatic Compound Biosynthesis; Metabolic Clusters
Evidence in the reference record: experimental
References: PMID 15860007, 20626660

Summary (from the reference record of this pathway):
General Background Plants must confront many different dangerous xenobiotic compounds in their environments. Often, plant enzymes modify these compounds to change their reactivity and/or subcellular localization in order to render them less toxic [PMID 20626660]. Glycosylation, glutathione conjugation, sulfonylation, and other modifications have been observed in many plant species and their role in detoxification has been compared to xenobiotic modifications that take place in the liver [PMID 7894495]. Sometimes, multiple modifications may be introduced sequentially, such as the glycosylation followed by malonylation depicted in this pathway [PMID 6303788, 1832837, 20626660, 11598135]. About This Pathway Naphthols are phenolic xenobiotic compounds that may be encountered in the soil by plants. Studies on tobacco cultured cells indicate that naphthols are harmful. Not surprisingly, tobacco, as well as several other plant species, including Arabidopsis thaliana, Medicago truncatula, and Oryza sativa (rice) modify naphthols forming compounds such as 2-naphthol 6'-O-malonylglucoside [PMID 15860007, 20626660]. In this pathway, glucosyl moieties are first introduced by glucosyltransferases. When plants are grown in liquid media, glucosylated naphthols are excreted into the solution by some plant species, including Arabidopsis and tobacco [PMID 20626660]. However, malonyltransferases, such as two enzymes identified in Arabidopsis (PMaT1 and PMaT2) and one in tobacco can further modify the glucosylated naphthols to produce malonylated glucosides. In contrast to the glucosides, these doubly modified compounds appear to be retained within plants, presumably within the vacuole [PMID 20626660]. The compounds present in this pathway represent a subset of the products that can be formed by PMaT1 and PMaT2 in vitro. Further work will be required to understand the biologically relevant substrates of these enzymes and to gain a better understanding of how both glycosylation and subsequent malonylation of compounds contribute to plant defense against both xenobiotics and endogenously produced harmful compounds [PMID 20626660].
